Organism: Lupinus albus
Source: MapMan bin assignment (PLAZA 5.0)

3-O-glycosyltransferase (3):
Lalb_Chr05g0219351, Lalb_Chr09g0328461, Lalb_Chr09g0328471

Subgroup 2 (3):
Lalb_Chr13g0300371, Lalb_Chr07g0180261, Lalb_Chr05g0217931

Rhamnosyltransferase (1):
Lalb_Chr17g0341531

MapMan bin: Secondary metabolism > phenolics > flavonoid biosynthesis > flavonol glycosides
Identifier: 9.2.2.7
Parent bin: Secondary metabolism > phenolics > flavonoid biosynthesis
Child terms with annotated genes: Secondary metabolism > phenolics > flavonoid biosynthesis > flavonol glycosides > flavonol 3-O-glycosyltransferase (3); Secondary metabolism > phenolics > flavonoid biosynthesis > flavonol glycosides > flavonol-3-O-rhamnosyltransferase (3); Secondary metabolism > phenolics > flavonoid biosynthesis > flavonol glycosides > flavonol-3-O-glycoside rhamnosyltransferase (1)
